Organism: Hyphomonas chukchiensis. Proteins placed by automatic annotation (unreviewed entries).

Sub-pathway: 1-deoxy-D-xylulose 5-phosphate from D-glyceraldehyde 3-phosphate and pyruvate
Step 1 of 1: 1-deoxy-D-xylulose-5-phosphate synthase (EC 2.2.1.7). Genes: dxs (HY30_11840, A0A062UR93)
  D-glyceraldehyde 3-phosphate + pyruvate + H(+) = 1-deoxy-D-xylulose 5-phosphate + CO2 [RHEA:12605]

Pathway: 1-deoxy-D-xylulose 5-phosphate biosynthesis (metabolic intermediate biosynthesis) in Hyphomonas chukchiensis.
